Carbohydrate-active enzymes of one genome, by CAZy family (locus or protein name [GenBank protein]).
Glycoside Hydrolases (GH) in 74 proteins; GlycosylTransferases (GT) in 41 proteins; Polysaccharide Lyases (PL) in 1 proteins; Carbohydrate Esterases (CE) in 5 proteins; Carbohydrate-Binding Modules (CBM) in 14 proteins

GH2 (2): EBA10_15555 [QBN63172.1]; EBA10_03705 [QBN60180.1]
GH3 (5): EBA10_15560 [QBN61923.1]; EBA10_14490 [QBN63158.1]; EBA10_19495 [QBN62508.1]; EBA10_09510 [QBN61020.1]; EBA10_15150 [QBN61860.1]
GH5 (4): EBA10_00160 [QBN59677.1]; EBA10_09540 [QBN63088.1]; EBA10_00185 [QBN59679.1]; EBA10_00175 [QBN59678.1]
GH5+CBM2 (1): EBA10_03315 [QBN60122.1]
GH5+CBM63 (1): EBA10_03190 [QBN60107.1]
GH6 (1): EBA10_03195 [QBN60108.1]
GH10 (1): EBA10_21630 [QBN62794.1]
GH12 (1): EBA10_17970 [QBN63209.1]
GH13 (3): EBA10_01865 (TreY) [QBN59912.1]; EBA10_00590 (TreS) [QBN59730.1]; EBA10_17885 [QBN62270.1]
GH15 (2): EBA10_16590 [QBN62082.1]; EBA10_20880 [QBN62695.1]
GH18 (1): EBA10_15540 [QBN61922.1]
GH19 (1): EBA10_02730 [QBN60050.1]
GH23 (2): EBA10_12675 [QBN61497.1]; EBA10_18260 [QBN62324.1]
GH23+CBM50 (2): EBA10_05640 [QBN60462.1]; EBA10_08230 [QBN60831.1]
GH28 (2): EBA10_03540 [QBN60157.1]; EBA10_12330 [QBN61444.1]
GH29 (2): EBA10_15295 [QBN61883.1]; EBA10_15535 [QBN61921.1]
GH30 (1): EBA10_04890 [QBN60353.1]
GH33 (1): EBA10_15630 [QBN61935.1]
GH35 (5): EBA10_13180 (fragment) [QBN61566.1]; EBA10_15605 [QBN61931.1]; EBA10_13195 (fragment) [QBN61569.1]; EBA10_13190 (fragment) [QBN61568.1]; EBA10_13185 (fragment) [QBN61567.1]
GH37 (1): EBA10_03255 (TreA) [QBN60115.1]
GH43 (2): EBA10_21660 [QBN62797.1]; EBA10_13145 [QBN61560.1]
GH43+CBM91 (1): EBA10_21550 [QBN63280.1]
GH51 (1): EBA10_16320 [QBN63181.1]
GH67 (1): EBA10_21535 [QBN62783.1]
GH73 (1): EBA10_10545 (FlgJ) [QBN61182.1]
GH77 (1): EBA10_01860 (MalQ) [QBN62956.1]
GH84 (1): EBA10_20115 [QBN62594.1]
GH89 (1): EBA10_03710 [QBN60181.1]
GH92 (1): EBA10_15595 [QBN61930.1]
GH94 (1): EBA10_21340 [QBN63275.1]
GH98+CBM35 (1): EBA10_04390 [QBN60277.1]
GH103 (3): EBA10_21855 [QBN62822.1]; EBA10_20795 [QBN62682.1]; EBA10_03545 (MltB) [QBN60158.1]
GH104 (2): EBA10_09270 [QBN60984.1]; EBA10_19895 (fragment) [QBN63242.1]
GH113 (1): EBA10_18040 [QBN62289.1]
GH115 (1): EBA10_21335 [QBN62751.1]
GH121 (1): EBA10_13150 [QBN61561.1]
GH125 (1): EBA10_15590 [QBN61929.1]
GH144 (1): EBA10_12030 [QBN61397.1]
GH158 (1): EBA10_04230 [QBN60259.1]
GH186 (1): EBA10_21790 [QBN63284.1]
GHnc (3): EBA10_01785 [QBN59900.1]; EBA10_05875 (MltG) [QBN60498.1]; EBA10_03550 [QBN60159.1]
GHnc+GH13 (1): EBA10_00595 [QBN59731.1]
GT2 (11): EBA10_19995 [QBN62579.1]; EBA10_19080 [QBN62451.1]; EBA10_18065 [QBN62293.1]; EBA10_18475 [QBN62357.1]; EBA10_15410 [QBN61899.1]; EBA10_03755 (PgaC) [QBN60189.1]; EBA10_18055 [QBN62291.1]; EBA10_02515 [QBN60013.1]; EBA10_20910 [QBN62699.1]; EBA10_03345 (MdoH) [QBN60125.1]; EBA10_08960 [QBN60939.1]
GT2+GT2 (1): EBA10_10440 [QBN61161.1]
GT2+GTnc (1): EBA10_15740 [QBN61954.1]
GT4 (6): EBA10_17710 [QBN62247.1]; EBA10_18485 (fragment) [QBN62359.1]; EBA10_13380 [QBN61598.1]; EBA10_08995 [QBN60944.1]; EBA10_05485 [QBN60445.1]; EBA10_08990 [QBN60943.1]
GT5 (1): EBA10_01845 (GlgA) [QBN59909.1]
GT9 (1): EBA10_05710 [QBN60471.1]
GT19 (1): EBA10_14715 [QBN61795.1]
GT20 (1): EBA10_16595 (OtsA) [QBN62083.1]
GT25 (1): EBA10_00640 [QBN59740.1]
GT26 (1): EBA10_13355 [QBN63140.1]
GT28 (1): EBA10_04155 (MurG) [QBN60245.1]
GT30 (1): EBA10_17695 [QBN62244.1]
GT32 (1): EBA10_13040 [QBN61548.1]
GT41 (1): EBA10_04940 [QBN60361.1]
GT51 (3): EBA10_15415 [QBN61900.1]; EBA10_17260 [QBN62180.1]; EBA10_15735 (MrcB) [QBN61953.1]
GT70 (1): EBA10_13365 [QBN61595.1]
GT94 (1): EBA10_13375 [QBN61597.1]
GT119 (2): EBA10_04150 (FtsW) [QBN60244.1]; EBA10_03520 (RodA) [QBN60154.1]
GT121 (2): EBA10_02510 [QBN60012.1]; EBA10_17705 [QBN62246.1]
GTnc (2): EBA10_18105 [QBN62298.1]; EBA10_03875 [QBN60202.1]
PL4 (1): EBA10_17960 [QBN62281.1]
CE4+GH153 (1): EBA10_03760 (PgaB) [QBN60190.1]
CE8 (1): EBA10_12320 [QBN61443.1]
CE9 (1): EBA10_03740 (NagA) [QBN60187.1]
CE11 (1): EBA10_04185 [QBN60251.1]
CE20 (1): EBA10_21540 [QBN62784.1]
CBM32 (1): EBA10_12010 [QBN61393.1]
CBM48+GH13 (5): EBA10_01875 (GlgX) [QBN59914.1]; EBA10_16745 (GlgX) [QBN62103.1]; EBA10_01850 [QBN59910.1]; EBA10_00585 (GlgB) [QBN62933.1]; EBA10_01855 (TreZ) [QBN59911.1]
CBM50 (2): EBA10_09165 [QBN60971.1]; EBA10_02485 [QBN60007.1]

Name of this entry: Xanthomonas oryzae pv. oryzae CFBP7325.